AMP biosynthesis via salvage pathway in Spiroplasma eriocheiris

Class: Purine metabolism. Proteins placed by automatic annotation (unreviewed entries).

Sub-pathway: AMP from ADP
Step 1 of 1: adenylate kinase (EC 2.7.4.3). Genes: adk (SERIO_v1c03060, A0A0H3XHQ5)
  AMP + ATP = 2 ADP [RHEA:12973]

Sub-pathway: AMP from adenine
Step 1 of 1: adenine phosphoribosyltransferase (EC 2.4.2.7). Genes: apt (SERIO_v1c05090, A0A0H3XKU6)
  AMP + diphosphate = 5-phospho-alpha-D-ribose 1-diphosphate + adenine [RHEA:16609]
